L-cysteine biosynthesis in Pandoraea aquatica

Class: Amino-acid biosynthesis. Proteins placed by automatic annotation (unreviewed entries).

Sub-pathway: L-cysteine from L-serine
Step 2 of 2: cysteine synthase (EC 2.5.1.47). Genes: cysM (PAQ31011_04342, A0A5E4Y748)
  O-acetyl-L-serine + hydrogen sulfide = L-cysteine + acetate [RHEA:14829]
